Triacylglycerol biosynthesis in Gossypium raimondii

Class: Glycerolipid metabolism. Proteins placed by automatic annotation (unreviewed entries).

Member: diacylglycerol O-acyltransferase (EC 2.3.1.20). Genes: B456_005G237000 (A0A0D2PYH9), B456_001G155000 (A0A0D2QR07), B456_012G127700 (A0A0D2S266)
  an acyl-CoA + a 1,2-diacyl-sn-glycerol = a triacyl-sn-glycerol + CoA [RHEA:10868]
Member: diacylglycerol O-acyltransferase (EC 2.3.1.20); long-chain-alcohol O-fatty-acyltransferase (EC 2.3.1.75). Genes: B456_001G155000 (A0A0D2LZ48), B456_005G237000 (A0A0D2NHM2), B456_004G114800 (A0A0D2PAA2), B456_001G154900 (A0A0D2PS14), B456_005G236800 (A0A0D2PYG1), B456_013G045500 (A0A0D2S8B2), B456_012G127500 (A0A0D2TNN3), B456_012G127700 (A0A0D2V4Q9), B456_012G127600 (A0A0D2V5U3), B456_013G132800 (A0A0D2VES2), B456_013G194100 (A0A0D2VFW9)
  an acyl-CoA + a 1,2-diacyl-sn-glycerol = a triacyl-sn-glycerol + CoA [RHEA:10868]
  a long chain fatty alcohol + a fatty acyl-CoA = a long-chain alcohol wax ester + CoA [RHEA:38443]
Other members. Genes: B456_001G013100 (A0A0D2LRY4)
